Organism: Rattus norvegicus (translated from human by orthology)

Regulation collected from pathway and interaction resources:
Gal (Galanin peptides) activates [this gene product] [CellChatDB, CellPhoneDB, CellTalkDB, EMBRACE, Fantom5, Guide2Pharma, HINT, HPMR, HPRD, ICELLNET, Ramilowski2015, SIGNOR, STRING, Wang, connectomeDB2020, iTALK, scConnect; PMID 11600206, 9480833, 9685625, 9832121, 9880084, 35594396, 35913979, 10601261]
Galp (Galanin-like peptide) activates [this gene product] [CellChatDB, CellPhoneDB, CellTalkDB, EMBRACE, Fantom5, Guide2Pharma, HPMR, Ramilowski2015, SIGNOR, Wang, connectomeDB2020, iTALK, scConnect; PMID 15944009, 20880399, 9832121, 23233848, 10601261]
SPX (Spexin) activates [this gene product] [CellTalkDB, Guide2Pharma, HINT, ICELLNET, SIGNOR, connectomeDB2020; PMID 31730796, 24517231, 35594396, 30305242]

Target: Galr2
Identifier: O08726
Protein name: Galanin receptor type 2